UDP-alpha-D-xylose biosynthesis in Sapajus apella

Class: Nucleotide-sugar biosynthesis. Proteins placed by automatic annotation (unreviewed entries).

Sub-pathway: UDP-alpha-D-xylose from UDP-alpha-D-glucuronate
Step 1 of 1: UDP-glucuronate decarboxylase (EC 4.1.1.35). Genes: UXS1 (A0A6J3GLE5)
  UDP-alpha-D-glucuronate + H(+) = UDP-alpha-D-xylose + CO2 [RHEA:23916]
